Organism: Oryza sativa Kitaake
Source: MapMan bin assignment (PLAZA 5.0)

Deaminase (1):
OsKitaake07g260200

MapMan bin: RNA processing > RNA modification > mRNA methylation > N6-methylated AMP degradation
Identifier: 16.5.8.4
Parent bin: RNA processing > RNA modification > mRNA methylation
Child terms with annotated genes: RNA processing > RNA modification > mRNA methylation > N6-methylated AMP degradation > N6-methylated-AMP deaminase (MAPDA/ADAL) (1)
